MapMan bin: Solute transport > carrier-mediated transport > MOP superfamily > lipid-linked oligosaccharide transporter (RFT)
Species: Spirodela polyrhiza
Database: MapMan bin assignment (MapMan store resource 545)
Identifier: 24.2.4.2
Parent bin: Solute transport > carrier-mediated transport > MOP superfamily

Genes assigned to this bin (1):
- spipo18g0023300
